Protein homeostasis > ubiquitin-proteasome system > 26S proteasome > 20S core particle > beta-type components > component beta type-7
Marchantia polymorpha, MapMan bin assignment (PLAZA 5.0)

Identifier: 19.2.5.1.2.7
Parent bin: Protein homeostasis > ubiquitin-proteasome system > 26S proteasome > 20S core particle > beta-type components

Genes assigned to this bin (1):
- Mapoly0052s0023
